Alternate Carbon Metabolism in Kordiimonas gwangyangensis DSM 19435 JCM 12864
Subsystem of EMBL GEMs Kordiimonas gwangyangensis DSM 19435 JCM 12864, a genome-scale metabolic model of Kordiimonas gwangyangensis DSM 19435 JCM 12864. It holds 75 reactions and 72 genes.
The model file names no subsystems; reactions are grouped by the subsystem or pathway that their identifiers have in BiGG, VMH, KEGG or MetaCyc, so a group may be only a fragment of its pathway.

1. 3-(3-hydroxy-phenyl)propionate hydroxylase, EC 1.14.13.127
   3-(3-hydroxy-phenyl)propionate + H+ + NADH + O2 → 3-(2,3-Dihydroxyphenyl)propanoate + H2O + NAD+  (cytosol)
   Genes: WP_020398153.1

2. 2,3-dihydroxypheylpropionate 1,2-dioxygenase, EC 1.13.11.16
   3-(2,3-Dihydroxyphenyl)propanoate + O2 → H+ + 2-Hydroxy-6-oxonona-2,4-diene-1,9-dioate  (cytosol)

3. 2-hydroxy-6-ketonona-2,4-dienedioic acid hydrolase, EC 3.7.1.14
   H2O + 2-Hydroxy-6-oxonona-2,4-diene-1,9-dioate → H+ + 2-Oxopent-4-enoate + Succinate  (cytosol)
   Genes: WP_020399276.1

4. 2-oxopent-4-enoate hydratase, EC 4.2.1.80
   H2O + 2-Oxopent-4-enoate → 4-Hydroxy-2-oxopentanoate  (cytosol)
   Genes: WP_020398626.1

5. 4-hydroxy-2-oxopentanoate aldolase, EC 4.1.3.39
   4-Hydroxy-2-oxopentanoate → Acetaldehyde + Pyruvate  (cytosol)
   Genes: WP_020398628.1

6. Aldehyde dehydrogenase (acetaldehyde, NAD), EC 1.2.1.5
   Acetaldehyde + H2O + NAD+ → Acetate + 2 H+ + NADH  (cytosol)
   Genes: WP_020400811.1 or WP_020401075.1 or WP_020401350.1

7. 3-oxoacid CoA-transferase (Succinyl-CoA: 3-methylbutanoate)
   Succinyl-CoA + 3-Methylbutanoic acid ⇌ Succinate + Isovaleryl-CoA  (cytosol)

8. 4-methyl-2-oxopentaoate dehydrogenase (ferredoxin)
   4-Methyl-2-oxopentanoate + CoA + Ferredoxin (oxidized form 4:2) ⇌ CO2 + H+ + Isovaleryl-CoA + Ferredoxin (reduced form 4:2)  (cytosol)

9. Pyruvate synthase
   2-Oxobutanoate + CoA + Ferredoxin (oxidized form 4:2) ⇌ CO2 + H+ + Propanoyl-CoA + Ferredoxin (reduced form 4:2)  (cytosol)

10. 3-methyl-2-oxopentanoate dehydrogenase (ferredoxin)
   (S)-3-Methyl-2-oxopentanoate + CoA + Ferredoxin (oxidized form 4:2) ⇌ CO2 + H+ + 2-Methylbutanoyl-CoA + Ferredoxin (reduced form 4:2)  (cytosol)

11. Phosphate acetyltransferase, EC 2.3.1.8
   Phosphate + Propanoyl-CoA → CoA + Propanoyl phosphate  (cytosol)

12. Propionate kinase, EC 2.7.2.15
   ADP + Propanoyl phosphate ⇌ ATP + Propionate (n-C3:0)  (cytosol)
   Genes: WP_020400368.1

13. Acetate-CoA ligase (ADP-forming), EC 6.2.1.13
   ATP + CoA + Propionate (n-C3:0) → ADP + Phosphate + Propanoyl-CoA  (cytosol)
   Genes: WP_020400116.1

14. 5-dehydro-D-gluconate reductase, EC 1.1.1.69
   5-Dehydro-D-gluconate + H+ + NADPH ⇌ D-Gluconate + NADP+  (cytosol)
   Genes: WP_020399252.1 or WP_020401227.1

15. Arabinose-5-phosphate isomerase, EC 5.3.1.13
   D-Ribulose 5-phosphate ⇌ D-Arabinose 5-phosphate  (cytosol)
   Genes: WP_020397814.1

16. N-acetylmuramate 6-phosphate hydrolase, EC 4.2.1.126
   N-acetylmuramate 6-phosphate + H2O → N-Acetyl-D-glucosamine 6-phosphate + D-Lactate  (cytosol)

17. N-acetylglucosamine-6-phosphate deacetylase, EC 3.5.1.25
   N-Acetyl-D-glucosamine 6-phosphate + H2O → Acetate + D-Glucosamine 6-phosphate  (cytosol)
   Genes: WP_020401441.1

18. N-acetylmannosamine 6-phosphate epimerase, EC 5.1.3.9
   N-Acetyl-D-mannosamine 6-phosphate ⇌ N-Acetyl-D-glucosamine 6-phosphate  (cytosol)

19. N-Acetylneuraminate lyase, EC 4.1.3.3
   N-Acetylneuraminate → N-Acetyl-D-mannosamine + Pyruvate  (cytosol)

20. N-acetyl-D-mannosamine kinase, EC 2.7.1.60
   N-Acetyl-D-mannosamine + ATP → N-Acetyl-D-mannosamine 6-phosphate + ADP + H+  (cytosol)
   Genes: WP_025896953.1

21. Alcohol dehydrogenase (glycerol), EC 1.1.1.72
   D-Glyceraldehyde + H+ + NADH ⇌ Glycerol + NAD+  (cytosol)
   Genes: WP_020399265.1 or WP_020401216.1

22. Glycerol kinase, EC 2.7.1.30
   ATP + Glycerol → ADP + Glycerol 3-phosphate + H+  (cytosol)
   Genes: WP_025896661.1

23. Glycerol-3-phosphate dehydrogenase (NADP), EC 1.1.1.94
   Glycerol 3-phosphate + NADP+ ⇌ Dihydroxyacetone phosphate + H+ + NADPH  (cytosol)
   Genes: WP_020400128.1

24. Alkaline phosphatase, EC 3.1.3.2
   Dihydroxyacetone phosphate + H2O → Dihydroxyacetone + Phosphate  (cytosol)
   Genes: WP_020401043.1

25. Alcohol dehydrogenase (butanol), EC 1.1.1, 1.1.1.-
   NAD+ + Butanol ⇌ Butanal + H+ + NADH  (cytosol)
   Genes: WP_020399265.1

26. Aldehyde dehydrogenase (butanal, NAD)
   Butanal + H2O + NAD+ → Butyrate (n-C4:0) + 2 H+ + NADH  (cytosol)
   Genes: WP_020400811.1

27. Allantoate amidohydrolase, EC 3.5.3.9
   Allantoate + 2 H+ + 2 H2O → CO2 + 2 Ammonium + (-)-Ureidoglycolate  (cytosol)
   Genes: WP_020399721.1

28. L-fucose isomerase, EC 5.3.1.3
   D Arabinose ⇌ D-Ribulose  (cytosol)
   Genes: WP_020398505.1

29. Arginine deiminase, EC 3.5.3.6
   L-Arginine + H2O → L-Citrulline + Ammonium  (cytosol)
   Genes: WP_020399913.1

30. 3,5-cyclic-nucleotide phosphodiesterase
   H2O + Cyclic diguanosine monophosphate → H+ + 5-Phosphoguanylyl(3->5)guanosine  (cytosol)
   Genes: WP_020399136.1 or WP_020400175.1 or WP_020401344.1 or WP_081611452.1 or WP_081611462.1

31. 2-dehydro-3-deoxygluconokinase, EC 2.7.1.45
   2-Dehydro-3-deoxy-D-gluconate + ATP → 2-Dehydro-3-deoxy-D-gluconate 6-phosphate + ADP + H+  (cytosol)
   Genes: WP_020400188.1

32. D(-)-tartrate dehydratase, EC 4.2.1.81
   D-tartrate → H2O + Oxaloacetate  (cytosol)
   Genes: WP_020400043.1

33. Formyl-CoA Transferase, EC 2.8.3.16
   Formyl-CoA + Oxalate ⇌ Formate + Oxalyl-CoA  (cytosol)
   Genes: WP_020400287.1

34. Hydroxypyruvate reductase (NADH), EC 1.1.1.81
   H+ + Hydroxypyruvate + NADH → (R)-Glycerate + NAD+  (cytosol)
   Genes: WP_020399903.1 or WP_020399942.1 or WP_025896916.1

35. Hydroxypyruvate reductase (NADPH), EC 1.1.1.81
   H+ + Hydroxypyruvate + NADPH → (R)-Glycerate + NADP+  (cytosol)
   Genes: WP_020399903.1

36. Ketoinositol reductase
   Myo-Inositol + NADP+ ⇌ H+ + NADPH + 2-Inosose  (cytosol)
   Genes: WP_020400212.1 or WP_025896792.1

37. B-galactosidase, EC 3.2.1.23
   H2O + Lactose → D-Galactose + D-Glucose  (periplasm)
   Genes: WP_020399433.1 or WP_020399558.1

38. Lactaldehyde dehydrogenase, EC 1.2.1.22
   H2O + L-Lactaldehyde + NAD+ → 2 H+ + L-Lactate + NADH  (cytosol)
   Genes: WP_020400811.1 or WP_020401216.1

39. Lacaldehyde reductase (S-propane-1,2-diol forming), EC 1.1.1.77
   H+ + L-Lactaldehyde + NADH ⇌ (S)-Propane-1,2-diol + NAD+  (cytosol)
   Genes: WP_020399265.1

40. 2-methylcitrate dehydratase, EC 4.2.1.79
   2-Methylcitrate → Cis-2-Methylaconitate + H2O  (cytosol)

41. 2-methylisocitrate dehydratase, EC 4.2.1.99
   Cis-2-Methylaconitate + H2O ⇌ Methylisocitrate  (cytosol)
   Genes: WP_020398470.1 or WP_020398471.1

42. Methylmalonyl-CoA mutase, EC 5.4.99.2
   Succinyl-CoA → (R)-Methylmalonyl-CoA  (cytosol)
   Genes: WP_020398843.1 and WP_020398844.1

43. Methylmalonyl-CoA epimerase, EC 5.1.99.1
   (R)-Methylmalonyl-CoA ⇌ (S)-Methylmalonyl-CoA  (cytosol)
   Genes: WP_020398886.1 or WP_020401428.1

44. Methylmalonyl-CoA decarboxylase, EC 4.1.1.9
   H+ + (S)-Methylmalonyl-CoA → CO2 + Propanoyl-CoA  (cytosol)

45. Maltose trehalose isomerase, EC 5.4.99.16
   Trehalose ⇌ Maltose  (cytosol)
   Genes: WP_020400642.1

46. Amylomaltase (maltotriose), EC 2.4.1.25
   Maltose + Maltotriose → D-Glucose + Maltotetraose  (cytosol)
   Genes: WP_020401414.1

47. Amylomaltase (maltotetraose), EC 2.4.1.25
   Maltose + Maltotetraose → D-Glucose + Maltopentaose  (cytosol)
   Genes: WP_020401414.1

48. Amylomaltase (maltopentaose), EC 2.4.1.25
   Maltose + Maltopentaose → D-Glucose + Maltohexaose  (cytosol)
   Genes: WP_020401414.1

49. Amylomaltase (maltohexaose), EC 2.4.1.25
   Maltose + Maltohexaose → D-Glucose + Maltoheptaose  (cytosol)
   Genes: WP_020401414.1

50. Maltodextrin glucosidase (maltoheptaose), EC 3.2.1.20
   H2O + Maltoheptaose → D-Glucose + Maltohexaose  (cytosol)
   Genes: WP_026168398.1

51. Maltodextrin glucosidase (maltohexaose), EC 3.2.1.20
   H2O + Maltohexaose → D-Glucose + Maltopentaose  (cytosol)
   Genes: WP_026168398.1

52. Maltodextrin glucosidase (maltopentaose), EC 3.2.1.74
   H2O + Maltopentaose → D-Glucose + Maltotetraose  (cytosol)
   Genes: WP_026168398.1

53. Maltodextrin glucosidase (maltotetraose)
   H2O + Maltotetraose → D-Glucose + Maltotriose  (cytosol)
   Genes: WP_026168398.1

54. Maltodextrin glucosidase (maltotriose), EC 3.2.1.20
   H2O + Maltotriose → D-Glucose + Maltose  (cytosol)
   Genes: WP_026168398.1

55. Ring 1,2-phenylacetyl-CoA epoxidase (NADPH)
   H+ + NADPH + O2 + Phenylacetyl-CoA → H2O + NADP+ + Ring 1,2-epoxyphenylacetyl-CoA  (cytosol)

56. Ring 1,2-epoxyphenylacetyl-CoA isomerase (oxepin-CoA forming)
   Ring 1,2-epoxyphenylacetyl-CoA ⇌ 2-oxepin-2(3H)-ylideneacetyl-CoA  (cytosol)
   Genes: WP_020398853.1

57. Oxepin-CoA hydrolase/ 3-oxo-5,6-dehydrosuberyl-CoA semialdehyde dehydrogenase (NADP+)
   2-oxepin-2(3H)-ylideneacetyl-CoA + 2 H2O + NADP+ → 3-oxo-5,6-dehydrosuberyl-CoA + 2 H+ + NADPH  (cytosol)

58. 3-oxo-5,6-dehydrosuberyl-CoA thiolase, EC 2.3.1.223
   3-oxo-5,6-dehydrosuberyl-CoA + CoA → 2,3-dehydroadipyl-CoA + Acetyl-CoA  (cytosol)
   Genes: WP_020398853.1 and WP_020401229.1

59. 2,3-dehydroadipyl-CoA hydratase, EC 4.2.1.17
   2,3-dehydroadipyl-CoA + H2O ⇌ (3S)-3-Hydroxyadipyl-CoA  (cytosol)
   Genes: WP_020401157.1 or WP_020401228.1

60. 3-hydroxyadipyl-CoA dehydrogenase (NAD+), EC 1.1.1.35
   (3S)-3-Hydroxyadipyl-CoA + NAD+ ⇌ H+ + NADH + 3-Oxoadipyl-CoA  (cytosol)
   Genes: WP_020401156.1

61. Phosphoglycolate phosphatase, EC 3.1.3.18
   2-Phosphoglycolate + H2O → Glycolate + Phosphate  (cytosol)
   Genes: WP_020398804.1 or WP_020401270.1

62. Phosphomannomutase, EC 5.4.2.8
   D-Mannose 1-phosphate ⇌ D-Mannose 6-phosphate  (cytosol)
   Genes: WP_020401254.1

63. Phosphopentomutase, EC 5.4.2, 5.4.2.2, 5.4.2.7
   Alpha-D-Ribose 1-phosphate ⇌ Alpha-D-Ribose 5-phosphate  (cytosol)
   Genes: WP_020400801.1 or WP_020401415.1

64. Phosphopentomutase 2 (deoxyribose), EC 5.4.2.7
   2-Deoxy-D-ribose 1-phosphate ⇌ 2-Deoxy-D-ribose 5-phosphate  (cytosol)
   Genes: WP_020400801.1

65. Deoxyribose-phosphate aldolase, EC 4.1.2.4
   2-Deoxy-D-ribose 5-phosphate → Acetaldehyde + Glyceraldehyde 3-phosphate  (cytosol)
   Genes: WP_020400812.1

66. Phenylpropanoate Dioxygenase, EC 1.14.12.19
   H+ + NADH + O2 + Phenylpropanoate → Cis-3-(3-carboxyethyl)-3,5-cyclohexadiene-1,2-diol + NAD+  (cytosol)
   Genes: WP_020398645.1 and WP_020398650.1 and WP_020398651.1 and WP_081611304.1

67. 2,3-dihydroxyphenylpropionate dehydrogenase, EC 1.3.1.87
   Cis-3-(3-carboxyethyl)-3,5-cyclohexadiene-1,2-diol + NAD+ → 3-(2,3-Dihydroxyphenyl)propanoate + H+ + NADH  (cytosol)
   Genes: WP_026168197.1

68. Sucrose hydrolyzing enzyme, EC 3.2.1.48
   H2O + Sucrose → D-Fructose + D-Glucose  (cytosol)
   Genes: WP_026168398.1

69. Hexokinase (D-fructose:ATP), EC 2.7.1.4
   ATP + D-Fructose → ADP + D-Fructose 6-phosphate + H+  (cytosol)
   Genes: WP_020398735.1 or WP_020400514.1

70. Trehalose-6-phosphate hydrolase, EC 3.2.1.93
   H2O + Alpha,alpha'-Trehalose 6-phosphate → D-Glucose 6-phosphate + D-Glucose  (cytosol)
   Genes: WP_020400642.1

71. UDPglucose 4-epimerase, EC 5.1.3.2
   UDPglucose ⇌ UDPgalactose  (cytosol)
   Genes: WP_020398740.1 or WP_020398772.1 or WP_020400475.1 or WP_020400974.1 or WP_020401022.1

72. Gamma-glutamyl-gamma aminobutyric acid dehydrogenase, EC 1.2.1.-
   Gamma-glutamyl-gamma-butyraldehyde + H2O + NADP+ ⇌ Gamma-glutamyl-gamma aminobutyric acid + 2 H+ + NADPH  (cytosol)

73. Gamma-glutamyl-gamma-aminobutyric acid hydrolase, EC 3.5.1.94
   Gamma-glutamyl-gamma aminobutyric acid + H2O → 4-Aminobutanoate + L-Glutamate  (cytosol)
   Genes: WP_020401072.1

74. Gamma glutamyl putrescine synthase, EC 6.3.1.11
   ATP + L-Glutamate + Putrescine → ADP + Gamma-glutamyl-putrescine + H+ + Phosphate  (cytosol)
   Genes: WP_020401068.1

75. Gamma glutamyl putrescine oxidase
   Gamma-glutamyl-putrescine + H2O + O2 → Gamma-glutamyl-gamma-butyraldehyde + Hydrogen peroxide + Ammonium  (cytosol)
   Genes: WP_020401070.1